Organism: Cyanidioschyzon merolae
Source: MapMan bin assignment (Mercator4 X4, Ensembl Plants 39)

ESP1 separase (1):
CYME_CMD159C

MapMan bin: Cell cycle > mitosis and meiosis > sister chromatid separation > cohesin dissociation
Identifier: 13.3.5.4
Parent bin: Cell cycle > mitosis and meiosis > sister chromatid separation
Child terms with annotated genes: Cell cycle > mitosis and meiosis > sister chromatid separation > cohesin dissociation > ESP1 separase (1)
